Organism: Zymoseptoria tritici IPO323. Proteins placed by automatic annotation (unreviewed entries).

Sub-pathway: myo-inositol from D-glucose 6-phosphate
Step 1 of 2: inositol-3-phosphate synthase (EC 5.5.1.4). Genes: MgINO1 (MYCGRDRAFT_107427, F9X1A1)
  D-glucose 6-phosphate = 1D-myo-inositol 3-phosphate [RHEA:10716]
Step 2 of 2: inositol-phosphate phosphatase (EC 3.1.3.25). Genes: qa-x (MYCGRDRAFT_54764, F9X3F4), MYCGRDRAFT_38706 (F9X6E0), MYCGRDRAFT_42182 (F9XC27)
  a myo-inositol phosphate + H2O = myo-inositol + phosphate [RHEA:24056]

Pathway: myo-inositol biosynthesis (polyol metabolism) in Zymoseptoria tritici IPO323.
